A KEGG organism pathway
Organism: Chryseoglobus sp. 28M-23 (Prokaryotes > Bacteria > Actinomycetota > Microcella)
Derived from the reference map by orthology, which does not show that the pathway is active here.
Only part of this genome's gene assignments is listed here.

Reactions:
- Phosphatidate => CDP-diacylglycerol. CTP + Phosphatidate <=> Diphosphate + CDP-diacylglycerol (R01799, EC 2.7.7.41). Catalysed by phosphatidate cytidylyltransferase: IE160_09215.
- 1,2-Diacyl-sn-glycerol => Phosphatidate. ATP + 1,2-Diacyl-sn-glycerol <=> ADP + Phosphatidate (R02240, EC 2.7.1.107). Catalysed by diacylglycerol kinase (ATP): IE160_00660, IE160_03365.
- sn-Glycero-3-phosphocholine => sn-Glycerol 3-phosphate + Choline. sn-Glycero-3-phosphocholine + H2O <=> Choline + sn-Glycerol 3-phosphate (R01030, EC 3.1.4.46). Catalysed by glycerophosphoryl diester phosphodiesterase: IE160_01385, IE160_04830, IE160_06650.
- sn-Glycerol 3-phosphate <=> Glycerone phosphate. sn-Glycerol 3-phosphate + NAD+ <=> Glycerone phosphate + NADH + H+ (R00842, EC 1.1.1.94). Catalysed by glycerol-3-phosphate dehydrogenase (NAD(P)+): IE160_03405.
- 1-Acyl-sn-glycerol 3-phosphate => Phosphatidate. Phosphatidate + CoA <=> 1-Acyl-sn-glycerol 3-phosphate + Acyl-CoA (R02241, EC 2.3.1.51). Catalysed by 1-acyl-sn-glycerol-3-phosphate acyltransferase: IE160_06935.
- sn-Glycerol 3-phosphate <=> Glycerone phosphate. sn-Glycerol 3-phosphate + NADP+ <=> Glycerone phosphate + NADPH + H+ (R00844, EC 1.1.1.94). Catalysed by glycerol-3-phosphate dehydrogenase (NAD(P)+): IE160_03405.
- sn-Glycerol 3-phosphate <=> Glycerone phosphate. sn-Glycerol 3-phosphate + FAD <=> Glycerone phosphate + FADH2 (R00848, EC 1.1.5.3). Catalysed by glycerol-3-phosphate dehydrogenase: IE160_01345, IE160_10315.
- sn-Glycero-3-phosphoethanolamine => Ethanolamine + sn-Glycerol 3-phosphate. sn-Glycero-3-phosphoethanolamine + H2O <=> Ethanolamine + sn-Glycerol 3-phosphate (R01470, EC 3.1.4.46). Catalysed by glycerophosphoryl diester phosphodiesterase: IE160_01385, IE160_04830, IE160_06650.
- CDP-diacylglycerol => Phosphatidylglycerophosphate. CDP-diacylglycerol + sn-Glycerol 3-phosphate <=> CMP + Phosphatidylglycerophosphate (R01801, EC 2.7.8.5). Catalysed by CDP-diacylglycerol---glycerol-3-phosphate 3-phosphatidyltransferase: pgsA (IE160_07795).
- CDP-diacylglycerol + Phosphatidylglycerol => Cardiolipin. Phosphatidylglycerol + CDP-diacylglycerol <=> Cardiolipin + CMP (R02030, EC 2.7.8.41). Catalysed by cardiolipin synthase (CMP-forming): IE160_06985.
- Phosphatidylglycerol => Cardiolipin. 2 Phosphatidylglycerol <=> Cardiolipin + Glycerol (R07390, EC 2.7.8.-). Catalysed by cardiolipin synthase A/B: cls (IE160_11075).

The pathway described above: Glycerophospholipid metabolism - Chryseoglobus sp. 28M-23
KEGG pathway chre00564
Class: Metabolism > Lipid metabolism
